A KEGG organism pathway
Organism: Moellerella wisconsensis (Prokaryotes > Bacteria > Enterobacteria > Moellerella)
Derived from the reference map by orthology, which does not show that the pathway is active here.

[Genes]
* MNY66_08735: DNA polymerase III subunit theta [K02345; EC 2.7.7.7]
* dnaQ (MNY66_12810): DNA polymerase III subunit epsilon [K02342; EC 2.7.7.7]
* dnaE (MNY66_02820): DNA polymerase III subunit alpha [K02337; EC 2.7.7.7]
* dnaX (MNY66_12355): DNA polymerase III subunit gamma/tau [K02343; EC 2.7.7.7]
* holB (MNY66_09370): DNA polymerase III subunit delta' [K02341; EC 2.7.7.7]
* holA (MNY66_03675): DNA polymerase III subunit delta [K02340; EC 2.7.7.7]
* MNY66_13390: DNA polymerase III subunit psi [K02344; EC 2.7.7.7]
* MNY66_14185: DNA polymerase III subunit chi [K02339; EC 2.7.7.7]
* MNY66_17250: DNA polymerase III subunit beta [K02338; EC 2.7.7.7]
* dnaN (MNY66_00010): DNA polymerase III subunit beta [K02338; EC 2.7.7.7]
* MNY66_04695: replicative DNA helicase [K02314; EC 5.6.2.3]
* dnaB (MNY66_13750): replicative DNA helicase [K02314; EC 5.6.2.3]
* dnaB (MNY66_16660): replicative DNA helicase [K02314; EC 5.6.2.3]
* dnaG (MNY66_02365): DNA primase [K02316; EC 2.7.7.101]
* ssb (MNY66_04600): single-stranded DNA-binding protein [K03111]
* MNY66_13730: single-stranded DNA-binding protein [K03111]
* MNY66_17430: single-stranded DNA-binding protein [K03111]
* rnhA (MNY66_12815): ribonuclease HI [K03469; EC 3.1.26.4]
* rnhB (MNY66_02815): ribonuclease HII [K03470; EC 3.1.26.4]
* polA (MNY66_01080): DNA polymerase I [K02335; EC 2.7.7.7]
* ligA (MNY66_10220): NAD-dependent DNA ligase LigA [K01972; EC 6.5.1.2]
* ligB (MNY66_00930): NAD-dependent DNA ligase LigB [K01972; EC 6.5.1.2]

This pathway is DNA replication - Moellerella wisconsensis.
KEGG pathway mwi03030
Class: Genetic Information Processing > Replication and repair
